MapMan bin: Vesicle trafficking > endocytic trafficking > ESCRT-mediated sorting > ESCRT-III complex > regulatory component PROS
Species: Calamus simplicifolius
Database: MapMan bin assignment (PLAZA 5.0)
Identifier: 22.4.1.3.8
Parent bin: Vesicle trafficking > endocytic trafficking > ESCRT-mediated sorting > ESCRT-III complex

Genes assigned to this bin (1):
- CALSI_Maker00024863
